DUMP biosynthesis in Erythrobacter longus

Class: Pyrimidine metabolism. Proteins placed by automatic annotation (unreviewed entries).

Sub-pathway: dUMP from dCTP (dUTP route)
Step 1 of 2: dCTP deaminase (EC 3.5.4.13). Genes: dcd (EH31_14835, A0A074M7M1)
  dCTP + H2O + H(+) = dUTP + NH4(+) [RHEA:22680]
Step 2 of 2: dUTP diphosphatase (EC 3.6.1.23). Genes: dut (EH31_16500, A0A074M5H7)
  dUTP + H2O = dUMP + diphosphate + H(+) [RHEA:10248]
